# Citrate cycle (TCA cycle) - Streptomyces kanamyceticus
KEGG pathway ska00020
Organism: Streptomyces kanamyceticus (Prokaryotes > Bacteria > Actinomycetota > Streptomyces)
The steps and any description are KEGG's general ones. This genome's genes are matched to them by orthology.
Class: Metabolism > Carbohydrate metabolism

Citrate cycle (TCA cycle, Krebs cycle) (module M00009, complete in this genome):
Step 1: Acetyl-CoA + Oxaloacetate <=> Citrate. Citrate + CoA <=> Acetyl-CoA + H2O + Oxaloacetate (R00351, EC 2.3.3.1). Catalysed by citrate synthase: CP970_11090, CP970_11095, CP970_24400, CP970_28100.
Step 2: Citrate <=> Isocitrate. Citrate <=> cis-Aconitate + H2O (R01325, EC 4.2.1.3). Catalysed by aconitate hydratase A / 2-methylisocitrate dehydratase: acnA (CP970_10270). Then: Isocitrate <=> cis-Aconitate + H2O (R01900, EC 4.2.1.3). Catalysed by aconitate hydratase A / 2-methylisocitrate dehydratase: acnA. Alternatively: Citrate <=> Isocitrate (R01324, EC 4.2.1.3). Catalysed by aconitate hydratase A / 2-methylisocitrate dehydratase: acnA.
Step 3: Isocitrate => 2-Oxoglutarate. Isocitrate + NADP+ <=> Oxalosuccinate + NADPH + H+ (R01899, EC 1.1.1.42). Catalysed by isocitrate dehydrogenase: CP970_35840. Then: Oxalosuccinate <=> 2-Oxoglutarate + CO2 (R00268, EC 1.1.1.42). Catalysed by isocitrate dehydrogenase: CP970_35840. Alternatively: Isocitrate + NADP+ <=> 2-Oxoglutarate + CO2 + NADPH + H+ (R00267, EC 1.1.1.42). Catalysed by isocitrate dehydrogenase: CP970_35840.
Step 4: 2-Oxoglutarate + Enzyme N6-(lipoyl)lysine => [Dihydrolipoyllysine-residue succinyltransferase] S-succinyldihydrolipoyllysine. 2-Oxoglutarate + Thiamin diphosphate <=> 3-Carboxy-1-hydroxypropyl-ThPP + CO2 (R00621, EC 1.2.4.2). Catalysed by multifunctional 2-oxoglutarate metabolism enzyme: CP970_14080. Then: 3-Carboxy-1-hydroxypropyl-ThPP + Enzyme N6-(lipoyl)lysine <=> [Dihydrolipoyllysine-residue succinyltransferase] S-succinyldihydrolipoyllysine + Thiamin diphosphate (R03316, EC 1.2.4.2). Catalysed by multifunctional 2-oxoglutarate metabolism enzyme: CP970_14080. Alternatively: 2-Oxoglutarate + Enzyme N6-(lipoyl)lysine <=> [Dihydrolipoyllysine-residue succinyltransferase] S-succinyldihydrolipoyllysine + CO2 (R01700, EC 1.2.4.2). Catalysed by multifunctional 2-oxoglutarate metabolism enzyme: CP970_14080.
Step 5: [Dihydrolipoyllysine-residue succinyltransferase] S-succinyldihydrolipoyllysine <=> Succinyl-CoA + Enzyme N6-(dihydrolipoyl)lysine. Succinyl-CoA + Enzyme N6-(dihydrolipoyl)lysine <=> CoA + [Dihydrolipoyllysine-residue succinyltransferase] S-succinyldihydrolipoyllysine (R02570, EC 2.3.1.61). Catalysed by multifunctional 2-oxoglutarate metabolism enzyme: CP970_14080.
Step 6: Enzyme N6-(dihydrolipoyl)lysine <=> Enzyme N6-(lipoyl)lysine. Enzyme N6-(dihydrolipoyl)lysine + NAD+ <=> Enzyme N6-(lipoyl)lysine + NADH + H+ (R07618, EC 1.8.1.4). Catalysed by dihydrolipoyl dehydrogenase: lpdA (CP970_31745), lpdA (CP970_41240).
  Alternative to steps 4-5: 2-Oxoglutarate <=> Succinyl-CoA. 2 Reduced ferredoxin + Succinyl-CoA + CO2 + 2 H+ <=> 2 Oxidized ferredoxin + 2-Oxoglutarate + CoA (R01197, EC 1.2.7.11, 1.2.7.3). Catalysed by 2-oxoglutarate/2-oxoacid ferredoxin oxidoreductase subunit alpha: CP970_17690; 2-oxoglutarate/2-oxoacid ferredoxin oxidoreductase subunit beta: CP970_17695.
Step 7: Succinyl-CoA <=> Succinate. ATP + Succinate + CoA <=> ADP + Orthophosphate + Succinyl-CoA (R00405, EC 6.2.1.5). Catalysed by succinyl-CoA synthetase alpha subunit: sucD (CP970_05370), sucD (CP970_16765); succinyl-CoA synthetase beta subunit: CP970_05375, CP970_16770.
Step 8: Succinate <=> Fumarate. Quinone + Succinate <=> Hydroquinone + Fumarate (R02164, EC 1.3.5.1). Catalysed by succinate dehydrogenase flavoprotein subunit: CP970_03040, CP970_15130, CP970_16455; succinate dehydrogenase iron-sulfur subunit: CP970_03035, CP970_15135, CP970_16460; succinate dehydrogenase cytochrome b subunit: CP970_03045, sdhC (CP970_16445); succinate dehydrogenase membrane anchor subunit: CP970_16450.
Step 9: Fumarate <=> (S)-Malate. (S)-Malate <=> Fumarate + H2O (R01082, EC 4.2.1.2). Catalysed by fumarate hydratase, class I: CP970_15380; fumarate hydratase, class II: CP970_15390.
Step 10: (S)-Malate <=> Oxaloacetate. (S)-Malate + NAD+ <=> Oxaloacetate + NADH + H+ (R00342, EC 1.1.1.37). Catalysed by malate dehydrogenase: CP970_16700.

Pyruvate oxidation, pyruvate => acetyl-CoA (module M00307, complete in this genome):
Step 1: Pyruvate + Thiamin diphosphate => 2-(alpha-Hydroxyethyl)thiamine diphosphate. Pyruvate + Thiamin diphosphate <=> 2-(alpha-Hydroxyethyl)thiamine diphosphate + CO2 (R00014, EC 1.2.4.1). Catalysed by pyruvate dehydrogenase E1 component: aceE (CP970_30250), aceE (CP970_31730), aceE (CP970_38295).
Step 2: 2-(alpha-Hydroxyethyl)thiamine diphosphate + Enzyme N6-(lipoyl)lysine <=> [Dihydrolipoyllysine-residue acetyltransferase] S-acetyldihydrolipoyllysine + Thiamin diphosphate (R03270, EC 1.2.4.1). Catalysed by pyruvate dehydrogenase E1 component: aceE.
Step 3: [Dihydrolipoyllysine-residue acetyltransferase] S-acetyldihydrolipoyllysine <=> Acetyl-CoA + Enzyme N6-(dihydrolipoyl)lysine. Acetyl-CoA + Enzyme N6-(dihydrolipoyl)lysine <=> CoA + [Dihydrolipoyllysine-residue acetyltransferase] S-acetyldihydrolipoyllysine (R02569, EC 2.3.1.12). Catalysed by pyruvate dehydrogenase E2 component (dihydrolipoyllysine-residue acetyltransferase): sucB (CP970_31740), CP970_33005.
  Alternative to steps 1-3: Pyruvate => Acetyl-CoA. Pyruvate + CoA + NAD+ <=> Acetyl-CoA + CO2 + NADH + H+ (R00209, EC 1.2.1.104). Catalysed by pyruvate dehydrogenase E1 component: aceE; dihydrolipoyl dehydrogenase: lpdA; pyruvate dehydrogenase E2 component (dihydrolipoyllysine-residue acetyltransferase): sucB, CP970_33005. Alternatively: 2 Reduced ferredoxin + Acetyl-CoA + CO2 + 2 H+ <=> 2 Oxidized ferredoxin + Pyruvate + CoA (R01196, EC 1.2.7.11). Catalysed by 2-oxoglutarate/2-oxoacid ferredoxin oxidoreductase subunit alpha: CP970_17690; 2-oxoglutarate/2-oxoacid ferredoxin oxidoreductase subunit beta: CP970_17695.
Step 4: Enzyme N6-(dihydrolipoyl)lysine <=> Enzyme N6-(lipoyl)lysine. Reaction R07618 (lpdA), as in step 6 of module M00009.

Further reactions:
  Oxaloacetate => Phosphoenolpyruvate. GTP + Oxaloacetate <=> GDP + Phosphoenolpyruvate + CO2 (R00431, EC 4.1.1.32). Catalysed by phosphoenolpyruvate carboxykinase (GTP): CP970_15680.
  Oxaloacetate => Phosphoenolpyruvate. ITP + Oxaloacetate <=> IDP + Phosphoenolpyruvate + CO2 (R00726, EC 4.1.1.32). Catalysed by phosphoenolpyruvate carboxykinase (GTP): CP970_15680.

Modules complete in this genome:
  Citrate cycle, first carbon oxidation, oxaloacetate => 2-oxoglutarate (M00010)
  Citrate cycle, second carbon oxidation, 2-oxoglutarate => oxaloacetate (M00011)
  Gluconeogenesis, oxaloacetate => fructose-6P (M00003)
  Citrate cycle (TCA cycle, Krebs cycle) (M00009)
  Pyruvate oxidation, pyruvate => acetyl-CoA (M00307)
